Organism: Natrarchaeobaculum aegyptiacum JWNM-HA 15, genome GCF_002156705.1 (Euryarchaeota); 2 of 8 orthologous groups of one pathway present.

- SNZ1, Pyridoxal 5'-phosphate synthase subunit PdxS (COG0214; EC 4.3.3.6): B1756_RS11975 (WP_086888748.1, 302 aa)
  aldehydo-D-ribose 5-phosphate + D-glyceraldehyde 3-phosphate + L-glutamine = pyridoxal 5'-phosphate + L-glutamate + phosphate + 3 H2O + H(+)
- SNZ2, Pyridoxal 5'-phosphate synthase subunit PdxT (glutamine amidotransferase) (COG0311; EC 4.3.3.6): B1756_RS05550 (WP_086887648.1, 207 aa)
  aldehydo-D-ribose 5-phosphate + D-glyceraldehyde 3-phosphate + L-glutamine = pyridoxal 5'-phosphate + L-glutamate + phosphate + 3 H2O + H(+)
Not found in this genome: PdxB (COG1052), dxs (COG1154), pdxA (COG1995), pdxJ (COG0854), pdxK (COG2240), pdxH (COG0259)

Pathway or system: Pyridoxal phosphate biosynthesis.
